Glycogen metabolism in Oreochromis niloticus

Class: Glycan biosynthesis. Proteins placed by automatic annotation (unreviewed entries).

Other members. Genes: phka1a (I3K1G3), LOC100690562 (A0A669AXA3), LOC106097760 (A0A669BAY9), phkb (A0A669BB82)
